Prephenate biosynthesis in Escovopsis weberi

Class: Metabolic intermediate biosynthesis. Proteins placed by automatic annotation (unreviewed entries).

Sub-pathway: prephenate from chorismate
Step 1 of 1: chorismate mutase (EC 5.4.99.5). Genes: ESCO_003151 (A0A0M9VST3)
  chorismate = prephenate [RHEA:13897]
